Beta-alanine betaine biosynthesis

Organism: Arachis ipaensis
Source: Plant Reactome R-AIP-1119528; GO: amino-acid betaine biosynthetic process (GO:0006578)

Inferred computationally, by protein orthology, from the curated rice pathway; names of forms and residue numbers follow that pathway's proteins.

Part of: Amino acid biosynthesis

Steps in order:

Step 1: Beta-alanine methylation
AdoMet + b-Ala -> N-methyl-beta-alanine + AdoHcy
Location: cytosol
Catalyst: Homologues of O-methyltransferase, amine N-methyltransferase activity (EC 2.1.1.49)
Where:
  AdoMet = S-adenosyl-L-methionine zwitterion
  b-Ala = beta-alanine zwitterion
  AdoHcy = S-adenosyl-L-homocysteine zwitterion
  Homologues of O-methyltransferase = any of Araip.6SW2U, Araip.TGC2W, Araip.ZX2QX
Follows, from another pathway: Conversion of 3-aminopropionaldehyde to beta-alanine (in Beta-alanine biosynthesis I)
Followed by: step 2

Step 2: N-methyl-beta-alanine methylation
N-methyl-beta-alanine + AdoMet -> N,N-dimethyl-beta-alanine + AdoHcy
Location: cytosol
Followed by: step 3

Step 3: beta-alanine-betaine biosynthesis
N,N-dimethyl-beta-alanine + AdoMet -> beta-alanine betaine + AdoHcy
Location: cytosol

Genes (3): Araip.6SW2U, Araip.TGC2W, Araip.ZX2QX